Citric acid cycle in Campylobacter coli BFR CA 9557
Subsystem of AGORA2 Campylobacter coli BFR CA 9557, a genome-scale metabolic model of Campylobacter coli BFR CA 9557, version 2.01. It holds 20 reactions and 16 genes.

1. succinate dehyrdogenase (SUCD4), EC 1.3.99.1
   FADH2 + Ubiquinone-8 ⇌ FAD + Ubiquinol-8  (cytosol)
   Genes: Campylobacter_coli_BFR_CA_9557__.RAST.CDS.740 and Campylobacter_coli_BFR_CA_9557__.RAST.CDS.741
   MetaNetX MNXR84240

2. aconitase (half-reaction A, Citrate hydro-lyase) (ACONTa), EC 4.2.1.3
   Citrate ⇌ cis-Aconitate + H2O  (cytosol)
   Genes: Campylobacter_coli_BFR_CA_9557__.RAST.CDS.1114 or Campylobacter_coli_BFR_CA_9557__.RAST.CDS.1115
   MetaNetX MNXR443

3. aconitase (half-reaction B, Isocitrate hydro-lyase) (ACONTb), EC 4.2.1.3
   cis-Aconitate + H2O ⇌ Isocitrate  (cytosol)
   Genes: Campylobacter_coli_BFR_CA_9557__.RAST.CDS.1115 or Campylobacter_coli_BFR_CA_9557__.RAST.CDS.1114
   MetaNetX MNXR30609

4. Isocitrate Dehydrogenase (NADP) (ICDHy), EC 1.1.1.42
   Isocitrate + NADP+ → 2-Oxoglutarate + CO2 + NADPH  (cytosol)

5. 2-oxoglutarate synthase (rev) (OOR2r), EC 1.2.7.3
   CO2 + Reduced ferredoxin + Succinyl-CoA ⇌ 2-Oxoglutarate + CoA + Oxidized ferredoxin + H+  (cytosol)
   Genes: Campylobacter_coli_BFR_CA_9557__.RAST.CDS.857 or Campylobacter_coli_BFR_CA_9557__.RAST.CDS.859 or Campylobacter_coli_BFR_CA_9557__.RAST.CDS.858 or Campylobacter_coli_BFR_CA_9557__.RAST.CDS.856
   MetaNetX MNXR84838

6. Citrate Lyase (CITL), EC 4.1.3.6
   Citrate → Acetate + Oxaloacetate  (cytosol)
   Genes: Campylobacter_coli_BFR_CA_9557__.RAST.CDS.779
   Rhea 10763; KEGG R00362; MetaNetX MNXR96731

7. citrate synthase (CS), EC 2.3.3.1, 2.3.3.16, 2.3.3.3
   Acetyl-CoA + H2O + Oxaloacetate → Citrate + CoA + H+  (cytosol)

8. Oxaloacetate synthase, reversible (OAASr), EC 2.3.3.1, 2.3.3.3, 4.1.3.7
   Citrate + CoA + H+ ⇌ Acetyl-CoA + H2O + Oxaloacetate  (cytosol)
   Genes: Campylobacter_coli_BFR_CA_9557__.RAST.CDS.394
   MetaNetX MNXR1298

9. Malate Dehydrogenase (MDH), EC 1.1.1.299, 1.1.1.37
   L-malate + NAD+ ⇌ H+ + NADH + Oxaloacetate  (cytosol)
   Genes: Campylobacter_coli_BFR_CA_9557__.RAST.CDS.853
   Rhea 21435; KEGG R00342; MetaNetX MNXR101439

10. phosphoenolpyruvate carboxykinase (PPCKr), EC 4.1.1.49
   ATP + Oxaloacetate ⇌ ADP + CO2 + Phosphoenolpyruvate  (cytosol)
   Genes: Campylobacter_coli_BFR_CA_9557__.RAST.CDS.1253
   MetaNetX MNXR4383

11. fumarate reductase (FRD2), EC 1.3.99.1
   Fumarate + Menaquinol 8 → Menaquinone 8 + Succinate  (cytosol)
   Genes: Campylobacter_coli_BFR_CA_9557__.RAST.CDS.740 or (Campylobacter_coli_BFR_CA_9557__.RAST.CDS.740 and Campylobacter_coli_BFR_CA_9557__.RAST.CDS.741)
   MetaNetX MNXR26704

12. Malate dehydrogenase (menaquinone 8 as acceptor) (MDH3), EC 1.1.5.4
   L-malate + Menaquinone 8 → Menaquinol 8 + Oxaloacetate  (cytosol)
   Genes: Campylobacter_coli_BFR_CA_9557__.RAST.CDS.724
   MetaNetX MNXR26688

13. succinate dehydrogenase (SUCD1), EC 1.3.5.2
   FAD + Succinate ⇌ FADH2 + Fumarate  (cytosol)
   Genes: unknown gene and Campylobacter_coli_BFR_CA_9557__.RAST.CDS.741 and Campylobacter_coli_BFR_CA_9557__.RAST.CDS.740
   MetaNetX MNXR82874

14. fumarate reductase (FRD3), EC 1.3.99.1
   2-Demethylmenaquinol 8 + Fumarate → 2-Demethylmenaquinone 8 + Succinate  (cytosol)
   Genes: Campylobacter_coli_BFR_CA_9557__.RAST.CDS.740 or (Campylobacter_coli_BFR_CA_9557__.RAST.CDS.741 and Campylobacter_coli_BFR_CA_9557__.RAST.CDS.740)
   MetaNetX MNXR69006

15. succinate dehydrogenase (irreversible) (SUCDi), EC 1.3.5.2
   Ubiquinone-8 + Succinate → Fumarate + Ubiquinol-8  (cytosol)
   Genes: Campylobacter_coli_BFR_CA_9557__.RAST.CDS.740 or (Campylobacter_coli_BFR_CA_9557__.RAST.CDS.741 and Campylobacter_coli_BFR_CA_9557__.RAST.CDS.740)
   MetaNetX MNXR69008

16. fumarate reductase (FRD7), EC 1.3.99.1
   Fumarate + Ubiquinol-8 → Ubiquinone-8 + Succinate  (cytosol)

17. succinyl-CoA synthetase (ADP-forming) (SUCOAS), EC 6.2.1.5
   ATP + CoA + Succinate ⇌ ADP + phosphate + Succinyl-CoA  (cytosol)
   Genes: Campylobacter_coli_BFR_CA_9557__.RAST.CDS.855 and Campylobacter_coli_BFR_CA_9557__.RAST.CDS.854
   MetaNetX MNXR4958

18. Fumarase (FUM), EC 4.2.1.2
   Fumarate + H2O ⇌ L-malate  (cytosol)
   Genes: Campylobacter_coli_BFR_CA_9557__.RAST.CDS.1745
   Rhea 12463; KEGG R01082; MetaNetX MNXR99705

19. (S)-Malate:FAD oxidoreductase, irreversible (MALFADOi)
   FAD + L-malate → FADH2 + Oxaloacetate  (cytosol)
   Genes: Campylobacter_coli_BFR_CA_9557__.RAST.CDS.724

20. Malate dehydrogenase (ubiquinone 8 as acceptor) (MDH2), EC 1.1.5.4
   L-malate + Ubiquinone-8 → Oxaloacetate + Ubiquinol-8  (cytosol)
   Genes: Campylobacter_coli_BFR_CA_9557__.RAST.CDS.724
   MetaNetX MNXR69427

Genes: Campylobacter_coli_BFR_CA_9557__.RAST.CDS.1114, Campylobacter_coli_BFR_CA_9557__.RAST.CDS.1115, Campylobacter_coli_BFR_CA_9557__.RAST.CDS.779, Campylobacter_coli_BFR_CA_9557__.RAST.CDS.740, Campylobacter_coli_BFR_CA_9557__.RAST.CDS.741, Campylobacter_coli_BFR_CA_9557__.RAST.CDS.1745, Campylobacter_coli_BFR_CA_9557__.RAST.CDS.724, Campylobacter_coli_BFR_CA_9557__.RAST.CDS.853, Campylobacter_coli_BFR_CA_9557__.RAST.CDS.394, Campylobacter_coli_BFR_CA_9557__.RAST.CDS.857, Campylobacter_coli_BFR_CA_9557__.RAST.CDS.859, Campylobacter_coli_BFR_CA_9557__.RAST.CDS.858, Campylobacter_coli_BFR_CA_9557__.RAST.CDS.856, Campylobacter_coli_BFR_CA_9557__.RAST.CDS.1253, Campylobacter_coli_BFR_CA_9557__.RAST.CDS.855, Campylobacter_coli_BFR_CA_9557__.RAST.CDS.854